Pathway: Novobiocin biosynthesis - Thiomicrospira microaerophila
KEGG pathway tmh00401
Organism: Thiomicrospira microaerophila (Prokaryotes > Bacteria > other Gammaproteobacteria > Thiomicrospira)
Projected from a reference pathway through KEGG orthologs, so not all of it need apply to this organism.
Class: Metabolism > Biosynthesis of other secondary metabolites

Reactions
* L-Tyrosine <=> 3-(4-Hydroxyphenyl)pyruvate. L-Tyrosine + 2-Oxoglutarate <=> 3-(4-Hydroxyphenyl)pyruvate + L-Glutamate (R00734, EC 2.6.1.1, 2.6.1.9). Catalysed by aspartate aminotransferase: JX580_02165; histidinol-phosphate aminotransferase: JX580_03320, JX580_04265.
* Prephenate => 3-(4-Hydroxyphenyl)pyruvate. Prephenate + NAD+ <=> 3-(4-Hydroxyphenyl)pyruvate + CO2 + NADH + H+ (R01728, EC 1.3.1.12). Catalysed by cyclohexadieny/prephenate dehydrogenase / 3-phosphoshikimate 1-carboxyvinyltransferase: aroA (JX580_04275).
